Or5h23
Organism: Mus musculus (translated from human by orthology)
Evidence: text mining, prediction, high-throughput screens or automatic expansion of pathway diagrams; not curated as such by hand
Identifier: L7N1Z8

Text-mined or predicted regulation:
- Transcription factors without a cited paper, each regulates transcription of Or5h23: Ctcf, Egr1 [PAZAR, DoRothEA confidence D]